MapMan bin: Coenzyme metabolism > NAD/NADP biosynthesis > NAD kinase
Species: Lolium perenne
Database: MapMan bin assignment (PLAZA 5.0)
Identifier: 7.9.5
Parent bin: Coenzyme metabolism > NAD/NADP biosynthesis

Genes assigned to this bin (4):
- V3.Lp_chr1_0G13320
- V3.Lp_chr3_0G24676
- V3.Lp_chr4_0G11508
- V3.Lp_chr5_0G11628
